Pathway: Integrated stress response (ISR) signaling pathway - Butyrate-producing bacterium SS3/4
KEGG pathway bprs04156
Organism: Butyrate-producing bacterium SS3/4 (Prokaryotes > Bacteria > Clostridia > unclassified Eubacteriales)
Genes are placed on KEGG's reference pathway by orthology. The organism may not use every step.
Class: Cellular Processes > Cell growth and death

## Genes
CK3_16490: Molecular chaperone, HSP90 family [K04079]
CK3_T_35620: CK3_T_35620 [K14230]
CK3_T_35720: CK3_T_35720 [K14230]
CK3_T_35760: CK3_T_35760 [K14230]
CK3_T_35830: CK3_T_35830 [K14230]
CK3_T_35840: CK3_T_35840 [K14230]
CK3_T_35910: CK3_T_35910 [K14230]
CK3_33800: chaperone protein DnaK [K04043]
CK3_31400: chaperonin GroL [K04077; EC 5.6.1.7]
